Virion - Herpesvirus - Hippoglossus stenolepis (Pacific halibut)
KEGG pathway hsp03266
Organism: Hippoglossus stenolepis (Pacific halibut) (Eukaryotes > Animals > Fishes > other Teleostei)
Projected from a reference pathway through KEGG orthologs, so not all of it need apply to this organism.
Class: Genetic Information Processing > Information processing in viruses

## Genes
- ide (118119377): insulin-degrading enzyme isoform X1 [K01408; EC 3.4.24.56]
- 118110834: tumor necrosis factor receptor superfamily member 14 [K05152]
- 118110947: tumor necrosis factor receptor superfamily member 14 [K05152]
- 118110960: tumor necrosis factor receptor superfamily member 14 [K05152]
- 124851085: tumor necrosis factor receptor superfamily member 14 [K05152]
- 124851139: tumor necrosis factor receptor superfamily member 14 [K05152]
- nectin1b (118105820): poliovirus receptor-related protein 1 [K06081]
- si:ch211-214p13.3 (118120226): poliovirus receptor-related protein 1 [K06081]
- 118121660: poliovirus receptor-related protein 1 [K06081]
- 118104946: integrin alpha 5 [K06484]
- itga5 (118110842): integrin alpha 5 [K06484]
- 118100614: integrin beta 3 [K06493]
- itgb3a (118123790): integrin beta 3 [K06493]
- 118113194: poliovirus receptor-related protein 2 [K06531]
- igf2r (118099222): insulin-like growth factor 2 receptor [K06564]
